Lipopolysaccharide biosynthesis in Dysgonomonas hofstadii

Class: Bacterial outer membrane biogenesis. Proteins placed by automatic annotation (unreviewed entries).

Member: 3-deoxy-8-phosphooctulonate synthase (EC 2.5.1.55). Genes: GGR21_001428 (A0A840CRH6)
  D-arabinose 5-phosphate + phosphoenolpyruvate + H2O = 3-deoxy-alpha-D-manno-2-octulosonate-8-phosphate + phosphate [RHEA:14053]
